Tryptophan metabolism in Haloarcula marismortui (strain ATCC 43049 / DSM 3752 / JCM 8966 / VKM B-1809)
Subsystem of Path2Models BMID000000141097, a genome-scale metabolic model of Haloarcula marismortui (strain ATCC 43049 / DSM 3752 / JCM 8966 / VKM B-1809). It holds 13 reactions and 39 genes.
The model assigns no subsystems; reactions are grouped by the KEGG pathway of their KEGG reaction, so a group may be only a fragment of its pathway. Arrows are two-way because the pipeline did not curate directions.

1. Acetyl-CoA:acetyl-CoA C-acetyltransferase (MNXR341_i), EC 2.3.1.16, 2.3.1.9
   CoA + acetoacetyl-CoA(4-) <-> 2 acetyl-CoA(4-)  (intracellular)
   Genes: RR_RS07985 or RR_RS16545 or RR_RS19530 or RR_RS20720 or RR_RS20730 or RR_RS21005

2. Glutaryl-CoA:(acceptor) 2,3-oxidoreductase (decarboxylating) (MNXR58248_i), EC 1.3.8.6, 1.3.99.7
   CO(2) + crotonoyl-CoA(4-) + a reduced electron-transfer flavoprotein <-> Electron-transferring flavoprotein + glutaryl-CoA(5-)  (intracellular)
   Genes: RR_RS12775

3. L-tryptophan indole-lyase (deaminating; pyruvate-forming) (MNXR5136_i), EC 4.1.99.1
   H2O + L-tryptophan zwitterion <-> NH4(+) + pyruvate + indole  (intracellular)
   Genes: RR_RS14905 or MetaCyc_GJDH_2201_MONOMER

4. Indole-3-acetamide amidohydrolase (MNXR55042_i), EC 3.5.1.4
   H2O + indole-3-acetamide <-> NH4(+) + indole-3-acetate  (intracellular)
   Genes: RR_RS20245 or MetaCyc_GJDH_1890_MONOMER or MetaCyc_GJDH_3653_MONOMER

5. Indole-3-acetaldehyde:NAD+ oxidoreductase (MNXR654_i), EC 1.2.1.3
   H2O + indole-3-acetaldehyde + NAD(+) <-> 2 H(+) + NADH(2-) + indole-3-acetate  (intracellular)
   Genes: RR_RS03855 or RR_RS04910 or RR_RS12780 or RR_RS15055 or RR_RS15765 or xacF or RR_RS20150 or RR_RS20170 or RR_RS20750 or MetaCyc_GJDH_3634_MONOMER or MetaCyc_GJDH_3637_MONOMER or MetaCyc_GJDH_3761_MONOMER or MetaCyc_GJDH_181_MONOMER or MetaCyc_GJDH_1783_MONOMER or MetaCyc_GJDH_2232_MONOMER or MetaCyc_GJDH_2372_MONOMER or MetaCyc_GJDH_3513_MONOMER

6. 3-Indoleacetonitrile aminohydrolase (MNXR3912_i), EC 3.5.5.1
   H(+) + indole-3-acetonitrile + 2 H2O <-> H(+) + NH4(+) + indole-3-acetate  (intracellular)
   Genes: RR_RS03865 or MetaCyc_GJDH_719_MONOMER or MetaCyc_GJDH_3515_MONOMER

7. 5-Hydroxyindoleacetaldehyde:NAD+ oxidoreductase (MNXR275_i), EC 1.2.1.3
   2 H(+) + NADH(2-) + (5-hydroxyindol-3-yl)acetate <-> (5-hydroxyindol-3-yl)acetaldehyde + H2O + NAD(+)  (intracellular)
   Genes: RR_RS03855 or RR_RS04910 or RR_RS12780 or RR_RS15055 or RR_RS15765 or xacF or RR_RS20150 or RR_RS20170 or RR_RS20750 or MetaCyc_GJDH_3634_MONOMER or MetaCyc_GJDH_3637_MONOMER or MetaCyc_GJDH_3761_MONOMER or MetaCyc_GJDH_181_MONOMER or MetaCyc_GJDH_1783_MONOMER or MetaCyc_GJDH_2232_MONOMER or MetaCyc_GJDH_2372_MONOMER or MetaCyc_GJDH_3513_MONOMER

8. 5-hydroxyindoleacetaldehyde:oxygen oxidoreductase (MNXR274_i), EC 1.2.3.1
   H(+) + (5-hydroxyindol-3-yl)acetate + hydrogen peroxide <-> (5-hydroxyindol-3-yl)acetaldehyde + H2O + dioxygen  (intracellular)
   Genes: RR_RS03855 or RR_RS04910 or RR_RS12780 or RR_RS15055 or RR_RS15765 or xacF or RR_RS20150 or RR_RS20170 or RR_RS20750

9. R02670 (MNXR46091_i), EC 1.11.1.21, 1.11.1.6
   2 H(+) + 2 hydrogen peroxide + 2 superoxide + Cinnavalininate <-> 2 3-hydroxyanthranilate + 4 dioxygen  (intracellular)
   Genes: katG or katG

10. substrate,reduced-flaboprotein:oxygen oxidoreductase (RH-hydroxylating or -epoxidizing) (MNXR21194_i), EC 1.14.14.1
   H2O + an oxidized flavoprotein + 6-hydroxymelatonin <-> melatonin + a reduced flavoprotein + dioxygen  (intracellular)
   Genes: MetaCyc_GJDH_69_MONOMER or MetaCyc_GJDH_2974_MONOMER

11. (S)-3-Hydroxybutanoyl-CoA:NAD+ oxidoreductase (MNXR2899_i), EC 1.1.1.157, 1.1.1.211, 1.1.1.35
   H(+) + NADH(2-) + acetoacetyl-CoA(4-) <-> (S)-3-hydroxybutanoyl-CoA(4-) + NAD(+)  (intracellular)
   Genes: RR_RS07405 or RR_RS20715 or RR_RS08840

12. (S)-3-Hydroxybutanoyl-CoA hydro-lyase (MNXR1863_i), EC 4.2.1.-, 4.2.1.116, 4.2.1.17, 4.2.1.55
   H2O + crotonoyl-CoA(4-) <-> (S)-3-hydroxybutanoyl-CoA(4-)  (intracellular)
   Genes: RR_RS08840

13. indole-3-ethanol:NADP+ oxidoreductase (MNXR6875_i), EC 1.1.1.-, 1.1.1.191, 1.1.1.2
   H(+) + indole-3-acetaldehyde + NADPH <-> tryptophol + NADP(+)  (intracellular)
   Genes: MetaCyc_GJDH_3456_MONOMER

Genes: RR_RS07985, RR_RS16545, RR_RS19530, RR_RS20720, RR_RS20730, RR_RS21005, RR_RS12775, RR_RS14905, MetaCyc_GJDH_2201_MONOMER, RR_RS03855, RR_RS04910, RR_RS12780, RR_RS15055, RR_RS15765, xacF, RR_RS20150, RR_RS20170, RR_RS20750, MetaCyc_GJDH_3634_MONOMER, MetaCyc_GJDH_3637_MONOMER, MetaCyc_GJDH_3761_MONOMER, MetaCyc_GJDH_181_MONOMER, MetaCyc_GJDH_1783_MONOMER, MetaCyc_GJDH_2232_MONOMER, MetaCyc_GJDH_2372_MONOMER, MetaCyc_GJDH_3513_MONOMER, RR_RS20245, MetaCyc_GJDH_1890_MONOMER, MetaCyc_GJDH_3653_MONOMER, RR_RS03865, MetaCyc_GJDH_719_MONOMER, MetaCyc_GJDH_3515_MONOMER, katG, RR_RS07405, RR_RS20715, RR_RS08840, MetaCyc_GJDH_3456_MONOMER, MetaCyc_GJDH_69_MONOMER, MetaCyc_GJDH_2974_MONOMER